TRNA-queuosine biosynthesis in Mucilaginibacter gracilis

Class: tRNA modification. Proteins placed by automatic annotation (unreviewed entries).

Member: tRNA-guanosine(34) preQ1 transglycosylase (EC 2.4.2.29). Genes: tgt (BDD43_5505, A0A495J982)
  7-aminomethyl-7-carbaguanine + guanosine(34) in tRNA = 7-aminomethyl-7-carbaguanosine(34) in tRNA + guanine [RHEA:24104]
Member: S-adenosylmethionine:tRNA ribosyltransferase-isomerase (EC 2.4.99.17). Genes: queA (BDD43_3634, A0A495J364)
  7-aminomethyl-7-carbaguanosine(34) in tRNA + S-adenosyl-L-methionine = epoxyqueuosine(34) in tRNA + adenine + L-methionine + 2 H(+) [RHEA:32155]
Member: epoxyqueuosine reductase (EC 1.17.99.6). Genes: queG (BDD43_4479, A0A495J896)
  epoxyqueuosine(34) in tRNA + AH2 = queuosine(34) in tRNA + A + H2O [RHEA:32159]
